Pathway: Pyruvate metabolism - Fusarium oxysporum
KEGG pathway fox00620
Organism: Fusarium oxysporum (Eukaryotes > Fungi > Ascomycetes > Sordariomycetes)
Derived from the reference map by orthology, which does not show that the pathway is active here.
Class: Metabolism > Carbohydrate metabolism

## Pyruvate oxidation, pyruvate => acetyl-CoA (module M00307, complete in this genome)
Step 1: Pyruvate + Thiamin diphosphate => 2-(alpha-Hydroxyethyl)thiamine diphosphate. Pyruvate + Thiamin diphosphate <=> 2-(alpha-Hydroxyethyl)thiamine diphosphate + CO2 (R00014, EC 1.2.4.1). Catalysed by pyruvate dehydrogenase E1 component subunit alpha: FOXG_09447; pyruvate dehydrogenase E1 component subunit beta: FOXG_15628.
Step 2: 2-(alpha-Hydroxyethyl)thiamine diphosphate + Enzyme N6-(lipoyl)lysine <=> [Dihydrolipoyllysine-residue acetyltransferase] S-acetyldihydrolipoyllysine + Thiamin diphosphate (R03270, EC 1.2.4.1). Catalysed by pyruvate dehydrogenase E1 component subunit alpha: FOXG_09447; pyruvate dehydrogenase E1 component subunit beta: FOXG_15628.
Step 3: [Dihydrolipoyllysine-residue acetyltransferase] S-acetyldihydrolipoyllysine <=> Acetyl-CoA + Enzyme N6-(dihydrolipoyl)lysine. Acetyl-CoA + Enzyme N6-(dihydrolipoyl)lysine <=> CoA + [Dihydrolipoyllysine-residue acetyltransferase] S-acetyldihydrolipoyllysine (R02569, EC 2.3.1.12). Catalysed by pyruvate dehydrogenase E2 component (dihydrolipoyllysine-residue acetyltransferase): FOXG_11462.
- Alternative to steps 1-3: Pyruvate => Acetyl-CoA. Pyruvate + CoA + NAD+ <=> Acetyl-CoA + CO2 + NADH + H+ (R00209, EC 1.2.1.104). Catalysed by pyruvate dehydrogenase E1 component subunit alpha: FOXG_09447; pyruvate dehydrogenase E1 component subunit beta: FOXG_15628; dihydrolipoyl dehydrogenase: FOXG_08155; pyruvate dehydrogenase E2 component (dihydrolipoyllysine-residue acetyltransferase): FOXG_11462.
Step 4: Enzyme N6-(dihydrolipoyl)lysine <=> Enzyme N6-(lipoyl)lysine. Enzyme N6-(dihydrolipoyl)lysine + NAD+ <=> Enzyme N6-(lipoyl)lysine + NADH + H+ (R07618, EC 1.8.1.4). Catalysed by dihydrolipoyl dehydrogenase: FOXG_08155.

## Further reactions
- (S)-Malate <=> Pyruvate + CO2. (S)-Malate + NADP+ <=> Pyruvate + CO2 + NADPH + H+ (R00216, EC 1.1.1.40). Catalysed by malate dehydrogenase (oxaloacetate-decarboxylating)(NADP+): FOXG_01611.
- Acetyl phosphate <=> Acetate. ATP + Acetate <=> ADP + Acetyl phosphate (R00315, EC 2.7.2.1). Catalysed by acetate kinase: FOXG_00088.
- Oxaloacetate <=> (S)-Malate. (S)-Malate + NAD+ <=> Oxaloacetate + NADH + H+ (R00342, EC 1.1.1.37). Catalysed by malate dehydrogenase: FOXG_10533, FOXG_10419, FOXG_07483.
- Pyruvate <=> Phosphoenolpyruvate. ATP + Pyruvate + H2O <=> AMP + Phosphoenolpyruvate + Orthophosphate (R00199, EC 2.7.9.2). Catalysed by pyruvate, water dikinase: FOXG_16347, FOXG_06466, FOXG_06503, FOXG_16381, FOXG_06759, FOXG_06797, FOXG_07095, FOXG_07172, FOXG_07321, FOXG_07357, FOXG_14636, FOXG_06959.
- Phosphoenolpyruvate => Pyruvate. ATP + Pyruvate <=> ADP + Phosphoenolpyruvate (R00200, EC 2.7.1.40). Catalysed by pyruvate kinase: FOXG_15445.
- Acetyl phosphate => Acetate. Acetyl phosphate + H2O <=> Acetate + Orthophosphate (R00317, EC 3.6.1.7). Catalysed by acylphosphatase: FOXG_17906.
- Acetyl-CoA => Acetate. Acetyl-CoA + H2O <=> CoA + Acetate (R00227, EC 3.1.2.1). Catalysed by acetyl-CoA hydrolase: FOXG_02924.
- Acetate <=> Acetyl adenylate. ATP + Acetate <=> Diphosphate + Acetyl adenylate (R00316, EC 6.2.1.1). Catalysed by acetyl-CoA synthetase: FOXG_00734, FOXG_10884.
- Acetyl adenylate <=> Acetyl-CoA. Acetyl adenylate + CoA <=> AMP + Acetyl-CoA (R00236, EC 6.2.1.1). Catalysed by acetyl-CoA synthetase: FOXG_00734, FOXG_10884.
- Acetyl-CoA => Acetoacetyl-CoA. 2 Acetyl-CoA <=> CoA + Acetoacetyl-CoA (R00238, EC 2.3.1.9). Catalysed by acetyl-CoA C-acetyltransferase: FOXG_05921, FOXG_16673, FOXG_16735, FOXG_08599.
- Acetyl-CoA => (R)-2-Hydroxybutane-1,2,4-tricarboxylate. Acetyl-CoA + H2O + 2-Oxoglutarate <=> (R)-2-Hydroxybutane-1,2,4-tricarboxylate + CoA (R00271, EC 2.3.3.14). Catalysed by homocitrate synthase: FOXG_01149, FOXG_01159.
- Acetyl-CoA => (S)-Malate. (S)-Malate + CoA <=> Acetyl-CoA + H2O + Glyoxylate (R00472, EC 2.3.3.9). Catalysed by malate synthase: FOXG_03099.
- (S)-Malate <=> Pyruvate. (S)-Malate + NAD+ <=> Pyruvate + CO2 + NADH + H+ (R00214, EC 1.1.1.38). Catalysed by malate dehydrogenase (oxaloacetate-decarboxylating): FOXG_01142.
- Pyruvate => Oxaloacetate. ATP + Pyruvate + HCO3- <=> ADP + Orthophosphate + Oxaloacetate (R00344, EC 6.4.1.1). Catalysed by pyruvate carboxylase: FOXG_01733.
- Acetyl-CoA => Malonyl-CoA. ATP + Acetyl-CoA + HCO3- <=> ADP + Orthophosphate + Malonyl-CoA (R00742, EC 6.4.1.2). Catalysed by acetyl-CoA carboxylase / biotin carboxylase 1: FOXG_02375.
- Acetyl-CoA => alpha-Isopropylmalate. alpha-Isopropylmalate + CoA <=> Acetyl-CoA + 3-Methyl-2-oxobutanoic acid + H2O (R01213, EC 2.3.3.13). Catalysed by 2-isopropylmalate synthase: FOXG_02315.
- (R)-Lactate => Pyruvate. (R)-Lactate + 2 Ferricytochrome c <=> Pyruvate + 2 Ferrocytochrome c + 2 H+ (R00197, EC 1.1.2.4). Catalysed by D-lactate dehydrogenase (cytochrome): FOXG_22588, FOXG_03082, FOXG_13057, FOXG_02524, FOXG_16713, FOXG_01032, FOXG_20237.
- Pyruvate => (R)-Lactate. Pyruvate + (R)-2-Hydroxyglutarate <=> (R)-Lactate + 2-Oxoglutarate (R11593, EC 1.1.99.40). Catalysed by (R)-2-hydroxyglutarate---pyruvate transhydrogenase: FOXG_02132.
- (R)-Lactate <=> Pyruvate. (R)-Lactate + NAD+ <=> Pyruvate + NADH + H+ (R00704, EC 1.1.1.28). Catalysed by D-lactate dehydrogenase: FOXG_08372.
- Oxaloacetate <=> Phosphoenolpyruvate. ATP + Oxaloacetate <=> ADP + Phosphoenolpyruvate + CO2 (R00341, EC 4.1.1.49). Catalysed by phosphoenolpyruvate carboxykinase (ATP): FOXG_03418.
- Phosphoenolpyruvate => Pyruvate. Nucleoside triphosphate + Pyruvate <=> NDP + Phosphoenolpyruvate (R02320, EC 2.7.1.40). Catalysed by pyruvate kinase: FOXG_15445.
- (S)-Malate <=> Fumarate. (S)-Malate <=> Fumarate + H2O (R01082, EC 4.2.1.2). Catalysed by fumarate hydratase, class II: FOXG_03085.
- (S)-Lactate => Pyruvate. (S)-Lactate + 2 Ferricytochrome c <=> Pyruvate + 2 Ferrocytochrome c + 2 H+ (R00196, EC 1.1.2.3). Catalysed by L-lactate dehydrogenase (cytochrome): FOXG_06399, FOXG_09163, FOXG_04588, FOXG_02598, FOXG_02620, FOXG_09716, FOXG_02792, FOXG_07634.
- (S)-Lactate => Acetate. (S)-Lactate + Oxygen <=> Acetate + CO2 + H2O (R00319, EC 1.13.12.4). Catalysed by lactate 2-monooxygenase: FOXG_16560, FOXG_11687.
- (S)-Lactate <=> Pyruvate. (S)-Lactate + NAD+ <=> Pyruvate + NADH + H+ (R00703, EC 1.1.1.27). Catalysed by L-lactate dehydrogenase: FOXG_16181, FOXG_16199, FOXG_06502, FOXG_06558, FOXG_16348, FOXG_22336, FOXG_22343, FOXG_22379, FOXG_22383, FOXG_22806, FOXG_07173, FOXG_19436, FOXG_19431, FOXG_06760, FOXG_06830, FOXG_07268, FOXG_06704, FOXG_06958, FOXG_07322, FOXG_14637.
- Ethanol <=> Acetaldehyde. Ethanol + NADP+ <=> Acetaldehyde + NADPH + H+ (R00746, EC 1.1.1.2). Catalysed by alcohol dehydrogenase (NADP+): FOXG_09028, FOXG_02330, FOXG_07139, FOXG_04785, FOXG_11015.
- Acetaldehyde <=> Acetate. Acetaldehyde + NAD+ + H2O <=> Acetate + NADH + H+ (R00710, EC 1.2.1.3). Catalysed by aldehyde dehydrogenase (NAD+): FOXG_08998, FOXG_10755, FOXG_00928, FOXG_07417, FOXG_07463, FOXG_01338, FOXG_16973, FOXG_04303, FOXG_10011, FOXG_11443, FOXG_16962, FOXG_03898, FOXG_17238.
- Ethanol <=> Acetaldehyde. Ethanol + NAD+ <=> Acetaldehyde + NADH + H+ (R00754, EC 1.1.1.1). Catalysed by S-(hydroxymethyl)glutathione dehydrogenase / alcohol dehydrogenase: FOXG_05205; alcohol dehydrogenase, propanol-preferring: FOXG_16228, FOXG_17476, FOXG_04702, FOXG_07153, FOXG_07163, FOXG_11929, FOXG_06821, FOXG_12790, FOXG_15302, FOXG_04801, FOXG_06859, FOXG_04369, FOXG_06962, FOXG_10782, FOXG_07414, FOXG_02761, FOXG_03863, FOXG_09858, FOXG_08815, FOXG_16151.
- (R)-S-Lactoylglutathione => (R)-Lactate. (R)-S-Lactoylglutathione + H2O <=> Glutathione + (R)-Lactate (R01736, EC 3.1.2.6). Catalysed by hydroxyacylglutathione hydrolase: FOXG_12249, FOXG_01652.
- Methylglyoxal => (R)-Lactate. (R)-Lactate <=> Methylglyoxal + H2O (R09796, EC 4.2.1.130). Catalysed by D-lactate dehydratase: FOXG_09865.
- (R)-S-Lactoylglutathione <=> Methylglyoxal. (R)-S-Lactoylglutathione <=> Glutathione + Methylglyoxal (R02530, EC 4.4.1.5). Catalysed by lactoylglutathione lyase: FOXG_06174, FOXG_12246, FOXG_03767.

## Compounds on the reference map, across all species
Pyruvate; Acetyl-CoA; Acetate; Oxaloacetate; Succinate; Formate; Thiamin diphosphate; Phosphoenolpyruvate; Malonyl-CoA; Acetaldehyde; Fumarate; (S)-Malate; (S)-Lactate; Acetyl phosphate; (R)-Lactate; Acetoacetyl-CoA; (S)-Lactaldehyde; Ethanol; Methylglyoxal; (R)-Lactaldehyde; (R)-2-Hydroxybutane-1,2,4-tricarboxylate; (R)-2-Ethylmalate; alpha-Isopropylmalate; Acetylenedicarboxylate; (R)-S-Lactoylglutathione; 2-Hydroxyethylenedicarboxylate; 2-(alpha-Hydroxyethyl)thiamine diphosphate; Acetyl adenylate; 2-Propylmalate; Enzyme N6-(lipoyl)lysine; Enzyme N6-(dihydrolipoyl)lysine; [Dihydrolipoyllysine-residue acetyltransferase] S-acetyldihydrolipoyllysine

## Modules complete in this genome
- Pyruvate oxidation, pyruvate => acetyl-CoA (M00307)

## Related pathways
- Glycolysis / Gluconeogenesis; Citrate cycle (TCA cycle); Fatty acid biosynthesis; Alanine, aspartate and glutamate metabolism; Glycine, serine and threonine metabolism; Valine, leucine and isoleucine biosynthesis; Lysine biosynthesis; Glyoxylate and dicarboxylate metabolism; Propanoate metabolism; Butanoate metabolism; Nicotinate and nicotinamide metabolism
